Protein lipoylation via endogenous pathway in Velazquezella soli

Class: Protein modification. Proteins placed by automatic annotation (unreviewed entries).

Sub-pathway: protein N(6)-(lipoyl)lysine from octanoyl-[acyl-carrier-protein]
Step 1 of 2: lipoyl(octanoyl) transferase (EC 2.3.1.181). Genes: lipB (F4695_002828, A0A7X0JLJ7)
  octanoyl-[ACP] + L-lysyl-[protein] = N(6)-octanoyl-L-lysyl-[protein] + holo-[ACP] + H(+) [RHEA:17665]
Step 2 of 2: lipoyl synthase (EC 2.8.1.8). Genes: lipA (F4695_000194, A0A7X0JFY6)
  [[Fe-S] cluster scaffold protein carrying a second [4Fe-4S](2+) cluster] + N(6)-octanoyl-L-lysyl-[protein] + 2 oxidized [2Fe-2S]-[ferredoxin] + 2 S-adenosyl-L-methionine + 4 H(+) = [[Fe-S] cluster scaffold protein] + N(6)-[(R)-dihydrolipoyl]-L-lysyl-[protein] + 4 Fe(3+) + 2 hydrogen sulfide + 2 5'-deoxyadenosine + 2 L-methionine + 2 reduced [2Fe-2S]-[ferredoxin] [RHEA:16585]
